A KEGG organism pathway
Organism: Methylobacter sp. S3L5C (Prokaryotes > Bacteria > other Gammaproteobacteria > Methylobacter)
Derived from the reference map by orthology, which does not show that the pathway is active here.

[Reaction sequence 1 (genes listed for only part of it)]
Step 1: UDP-N-acetyl-alpha-D-glucosamine => UDP-3-O-(3-hydroxytetradecanoyl)-N-acetylglucosamine. (3R)-3-Hydroxytetradecanoyl-[acyl-carrier protein] + UDP-N-acetyl-alpha-D-glucosamine <=> Acyl-carrier protein + UDP-3-O-(3-hydroxytetradecanoyl)-N-acetylglucosamine (R04567, EC 2.3.1.129). Catalysed by UDP-N-acetylglucosamine acyltransferase: lpxA (KKZ03_18440), lpxA (KKZ03_02425).
Step 2: UDP-3-O-(3-hydroxytetradecanoyl)-N-acetylglucosamine => UDP-3-O-(3-hydroxytetradecanoyl)-D-glucosamine. UDP-3-O-(3-hydroxytetradecanoyl)-N-acetylglucosamine + H2O <=> UDP-3-O-(3-hydroxytetradecanoyl)-D-glucosamine + Acetate (R04587, EC 3.5.1.108). Catalysed by UDP-3-O-[3-hydroxymyristoyl] N-acetylglucosamine deacetylase: KKZ03_13140.
Step 3: UDP-3-O-(3-hydroxytetradecanoyl)-D-glucosamine => UDP-2,3-bis(3-hydroxytetradecanoyl)glucosamine. UDP-3-O-(3-hydroxytetradecanoyl)-D-glucosamine + (3R)-3-Hydroxytetradecanoyl-[acyl-carrier protein] <=> UDP-2,3-bis(3-hydroxytetradecanoyl)glucosamine + Acyl-carrier protein (R04550, EC 2.3.1.191). Catalysed by UDP-3-O-[3-hydroxymyristoyl] glucosamine N-acyltransferase: lpxD (KKZ03_18550).
Step 4: UDP-2,3-bis(3-hydroxytetradecanoyl)glucosamine => Lipid X. UDP-2,3-bis(3-hydroxytetradecanoyl)glucosamine + H2O <=> UMP + Lipid X (R04549, EC 3.6.1.54). Catalysed by UDP-2,3-diacylglucosamine hydrolase: KKZ03_00560.
Step 5: UDP-2,3-bis(3-hydroxytetradecanoyl)glucosamine + Lipid X => Lipid A disaccharide. UDP-2,3-bis(3-hydroxytetradecanoyl)glucosamine + Lipid X <=> UDP + Lipid A disaccharide (R04606, EC 2.4.1.182). Catalysed by lipid-A-disaccharide synthase: lpxB (KKZ03_21295).
Step 6: Lipid A disaccharide => 2,3,2'3'-Tetrakis(3-hydroxytetradecanoyl)-D-glucosaminyl-1,6-beta-D-glucosamine 1,4'-bisphosphate. ATP + Lipid A disaccharide <=> ADP + 2,3,2'3'-Tetrakis(3-hydroxytetradecanoyl)-D-glucosaminyl-1,6-beta-D-glucosamine 1,4'-bisphosphate (R04657, EC 2.7.1.130). Catalysed by tetraacyldisaccharide 4'-kinase: lpxK (KKZ03_17365).
Step 7: 2,3,2'3'-Tetrakis(3-hydroxytetradecanoyl)-D-glucosaminyl-1,6-beta-D-glucosamine 1,4'-bisphosphate => 3-Deoxy-D-manno-octulosonyl-lipid IV(A). 2,3,2'3'-Tetrakis(3-hydroxytetradecanoyl)-D-glucosaminyl-1,6-beta-D-glucosamine 1,4'-bisphosphate + CMP-3-deoxy-D-manno-octulosonate <=> 3-Deoxy-D-manno-octulosonyl-lipid IV(A) + CMP (R04658, EC 2.4.99.12). Catalysed by 3-deoxy-D-manno-octulosonic-acid transferase: waaA (KKZ03_17010).
Step 8: 3-Deoxy-D-manno-octulosonyl-lipid IV(A) => KDO2-lipid IVA. 3-Deoxy-D-manno-octulosonyl-lipid IV(A) + CMP-3-deoxy-D-manno-octulosonate <=> KDO2-lipid IVA + CMP (R05074, EC 2.4.99.13). Catalysed by 3-deoxy-D-manno-octulosonic-acid transferase: waaA.
Step 9: KDO2-lipid IVA => Lauroyl-KDO2-lipid IV(A). Reaction R05146. No gene is listed for this step.
Step 10: Lauroyl-KDO2-lipid IV(A) => KDO2-lipid A. Reaction R05075. No gene is listed for this step.

[Further reactions]
- D-Arabinose 5-phosphate => 3-Deoxy-D-manno-octulosonate 8-phosphate. 3-Deoxy-D-manno-octulosonate 8-phosphate + Orthophosphate <=> Phosphoenolpyruvate + D-Arabinose 5-phosphate + H2O (R03254, EC 2.5.1.55). Catalysed by 2-dehydro-3-deoxyphosphooctonate aldolase (KDO 8-P synthase): kdsA (KKZ03_03560).
- 3-Deoxy-D-manno-octulosonate 8-phosphate => 3-Deoxy-D-manno-octulosonate. 3-Deoxy-D-manno-octulosonate 8-phosphate + H2O <=> 3-Deoxy-D-manno-octulosonate + Orthophosphate (R03350, EC 3.1.3.45). Catalysed by 3-deoxy-D-manno-octulosonate 8-phosphate phosphatase (KDO 8-P phosphatase): kdsC (KKZ03_10930).
- 3-Deoxy-D-manno-octulosonate => CMP-3-deoxy-D-manno-octulosonate. CTP + 3-Deoxy-D-manno-octulosonate <=> Diphosphate + CMP-3-deoxy-D-manno-octulosonate (R03351, EC 2.7.7.38). Catalysed by 3-deoxy-manno-octulosonate cytidylyltransferase (CMP-KDO synthetase): kdsB (KKZ03_17355).
- Sedoheptulose 7-phosphate <=> D-glycero-beta-D-manno-Heptose 7-phosphate (R05645, EC 5.3.1.28). Catalysed by D-sedoheptulose 7-phosphate isomerase: KKZ03_07200, KKZ03_07985, KKZ03_15200.
- D-glycero-beta-D-manno-Heptose 7-phosphate => D-glycero-beta-D-manno-Heptose 1,7-bisphosphate. ATP + D-glycero-beta-D-manno-Heptose 7-phosphate <=> ADP + D-glycero-beta-D-manno-Heptose 1,7-bisphosphate (R05646, EC 2.7.1.167). Catalysed by D-beta-D-heptose 7-phosphate kinase / D-beta-D-heptose 1-phosphate adenosyltransferase: hldE (KKZ03_07990).
- D-glycero-beta-D-manno-Heptose 1,7-bisphosphate => D-glycero-beta-D-manno-Heptose 1-phosphate. D-glycero-beta-D-manno-Heptose 1,7-bisphosphate + H2O <=> D-glycero-beta-D-manno-Heptose 1-phosphate + Orthophosphate (R05647, EC 3.1.3.82). Catalysed by D-glycero-D-manno-heptose 1,7-bisphosphate phosphatase: gmhB (KKZ03_13095), KKZ03_15135.
- D-glycero-beta-D-manno-Heptose 1-phosphate => ADP-D-glycero-beta-D-manno-heptose. ATP + D-glycero-beta-D-manno-Heptose 1-phosphate <=> Diphosphate + ADP-D-glycero-beta-D-manno-heptose (R05644, EC 2.7.7.70). Catalysed by D-beta-D-heptose 7-phosphate kinase / D-beta-D-heptose 1-phosphate adenosyltransferase: hldE.
- ADP-D-glycero-beta-D-manno-heptose <=> ADP-L-glycero-beta-D-manno-heptose (R05176, EC 5.1.3.20). Catalysed by ADP-L-glycero-D-manno-heptose 6-epimerase: rfaD (KKZ03_07995).
- Sedoheptulose 7-phosphate <=> D-glycero-alpha-D-manno-Heptose 7-phosphate (R09769, EC 5.3.1.28). Catalysed by D-sedoheptulose 7-phosphate isomerase: KKZ03_07200, KKZ03_07985, KKZ03_15200.
- D-glycero-alpha-D-manno-Heptose 7-phosphate => D-glycero-alpha-D-manno-Heptose 1,7-bisphosphate. D-glycero-alpha-D-manno-Heptose 7-phosphate + ATP <=> D-glycero-alpha-D-manno-Heptose 1,7-bisphosphate + ADP (R09770, EC 2.7.1.168). Catalysed by D-glycero-alpha-D-manno-heptose-7-phosphate kinase: KKZ03_15230.
- D-glycero-alpha-D-manno-Heptose 1,7-bisphosphate => D-glycero-alpha-D-manno-Heptose 1-phosphate. D-glycero-alpha-D-manno-Heptose 1,7-bisphosphate + H2O <=> D-glycero-alpha-D-manno-Heptose 1-phosphate + Orthophosphate (R09771, EC 3.1.3.83). Catalysed by D-glycero-D-manno-heptose 1,7-bisphosphate phosphatase: gmhB, KKZ03_15135.
- D-Arabinose 5-phosphate <=> D-Ribulose 5-phosphate (R01530, EC 5.3.1.13). Catalysed by arabinose-5-phosphate isomerase: KKZ03_10935.
- 3-Deoxy-D-manno-octulosonyl-lipid IV(A) + CMP-3-deoxy-D-manno-octulosonate <=> Di[3-deoxy-D-manno-octulosonyl]-lipid IV(A) + CMP (R06285, EC 2.4.99.13). Catalysed by 3-deoxy-D-manno-octulosonic-acid transferase: waaA.
- D-glycero-alpha-D-manno-Heptose 1-phosphate + GTP <=> GDP-D-glycero-alpha-D-manno-heptose + Diphosphate (R09772, EC 2.7.7.71). Catalysed by D-glycero-alpha-D-manno-heptose 1-phosphate guanylyltransferase: KKZ03_15205.

[Other genes on the map]
- waaC (KKZ03_03665): lipopolysaccharide heptosyltransferase I [K02841; EC 2.4.99.23]
- waaF (KKZ03_03670): lipopolysaccharide heptosyltransferase II [K02843; EC 2.4.99.24]

This pathway is Lipopolysaccharide biosynthesis - Methylobacter sp. S3L5C.
KEGG pathway mesl00540
Class: Metabolism > Glycan biosynthesis and metabolism
